Protein pupylation in Nocardioides seonyuensis

Class: Protein modification. Proteins placed by automatic annotation (unreviewed entries).

Other members. Genes: pafA (EXE58_17665, A0A4P7IK06)
